AGORA2 Phascolarctobacterium faecium DSM 14760: Starch and sucrose metabolism
Organism: Phascolarctobacterium faecium DSM 14760
4 reactions and 2 genes.
Reactions are grouped by the subsystem they have in other AGORA2 strains.

reaction | equation | compartment | EC | gene rule | PMID
1,4-beta-D-Glucan glucohydrolase | cellobiose + H2O → 2 D-glucose | cytoplasm | 3.2.1.21 | C8D73_RS07855 | -
beta-glucosidase (methyl-alpha-D-glucoside) | H2O + alpha-Methyl-D-glucoside ⇌ D-glucose + methanol | cytoplasm | 3.2.1.21 | C8D73_RS07855 | -
beta-glucosidase | H2O + beta-Methylglucoside ⇌ D-glucose + methanol | cytoplasm | 3.2.1.21 | C8D73_RS07855 | -
Glucose-1-phosphate cytidylyltransferase (EC 2.7.7.33) | CTP + D-Glucose 1-phosphate + H+ ⇌ CDPglucose + Diphosphate | cytoplasm | 2.7.7.33 | C8D73_RS10415 | -